MapMan bin: Amino acid metabolism > biosynthesis > glutamate family > glutamate-derived amino acids > ornithine > N2-acetylornithine deacetylase
Species: Pisum sativum
Database: MapMan bin assignment (PLAZA 5.0)
Identifier: 4.1.1.1.1.6
Parent bin: Amino acid metabolism > biosynthesis > glutamate family > glutamate-derived amino acids > ornithine

Genes assigned to this bin (2):
- Psat2g173240
- Psat2g173320
